Organism: Chara braunii. Proteins placed by automatic annotation (unreviewed entries).

Other members. Genes: CBR_g48525 (A0A388M371)

Pathway: dimethylallyl diphosphate biosynthesis (isoprenoid biosynthesis) in Chara braunii.
